Thiamine metabolism - Helicoverpa armigera (cotton bollworm)
KEGG pathway haw00730
Organism: Helicoverpa armigera (cotton bollworm) (Eukaryotes > Animals > Insects > Lepidoptera)
Derived from the reference map by orthology, which does not show that the pathway is active here.
Class: Metabolism > Metabolism of cofactors and vitamins

Reactions:
  Thiamin monophosphate => Thiamine. Thiamin monophosphate + H2O <=> Thiamine + Orthophosphate (R02135, EC 3.1.3.1, 3.1.3.2). Catalysed by alkaline phosphatase: 110372110, 110379589, 110382615; low molecular weight phosphotyrosine protein phosphatase: 110378571.
  Thiamine => Thiamin diphosphate. ATP + Thiamine <=> AMP + Thiamin diphosphate (R00619, EC 2.7.6.2). Catalysed by thiamine pyrophosphokinase: 110384009.
  Thiamin diphosphate => Thiamin monophosphate. Thiamin diphosphate + H2O <=> Thiamin monophosphate + Orthophosphate (R00615, EC 3.6.1.15). Catalysed by nucleoside-triphosphatase: 110377958.
  [Enzyme]-cysteine + L-Cysteine => [Enzyme]-S-sulfanylcysteine. [Enzyme]-cysteine + L-Cysteine <=> [Enzyme]-S-sulfanylcysteine + L-Alanine (R07460, EC 2.8.1.7). Catalysed by cysteine desulfurase: Nfs1 (110371886).
